Pathway: Lipoic acid metabolism - Jatrophihabitans sp. GAS493
KEGG pathway jat00785
Organism: Jatrophihabitans sp. GAS493 (Prokaryotes > Bacteria > Actinomycetota > Jatrophihabitans)
Genes are placed on KEGG's reference pathway by orthology. The organism may not use every step.
Only part of this genome's gene assignments is listed here.
Class: Metabolism > Metabolism of cofactors and vitamins

[Lipoic acid biosynthesis, plants and bacteria, octanoyl-ACP => dihydrolipoyl-E2/H (module M00881, complete in this genome)]
(1) Octanoyl-[acp] => [Lipoyl-carrier protein E2]-N6-octanoyl-L-lysine. Reaction R12427.
(2) [Lipoyl-carrier protein E2]-N6-octanoyl-L-lysine => Enzyme N6-(dihydrolipoyl)lysine. [Lipoyl-carrier protein E2]-N6-octanoyl-L-lysine + [Fe-S] cluster scaffold protein carrying a [4Fe-4S]2+ cluster + 2 S-Adenosyl-L-methionine + 2 Reduced [2Fe-2S] ferredoxin + 8 H+ <=> Enzyme N6-(dihydrolipoyl)lysine + [Fe-S] cluster scaffold protein + 2 Hydrogen sulfide + 4 Fe2+ + 2 L-Methionine + 2 5'-Deoxyadenosine + 2 Oxidized [2Fe-2S] ferredoxin (R12423, EC 2.8.1.8). Catalysed by lipoyl synthase: SAMN05892883_3598.
(3) From the substrate of step 1: Octanoyl-[acp] => [Glycine cleavage system H]-N6-octanoyl-L-lysine. Reaction R12428.
(4) [Glycine cleavage system H]-N6-octanoyl-L-lysine => Dihydrolipoylprotein. [Glycine cleavage system H]-N6-octanoyl-L-lysine + [Fe-S] cluster scaffold protein carrying a [4Fe-4S]2+ cluster + 2 S-Adenosyl-L-methionine + 2 Reduced [2Fe-2S] ferredoxin + 8 H+ <=> Dihydrolipoylprotein + [Fe-S] cluster scaffold protein + 2 Hydrogen sulfide + 4 Fe2+ + 2 L-Methionine + 2 5'-Deoxyadenosine + 2 Oxidized [2Fe-2S] ferredoxin (R12424, EC 2.8.1.8). Catalysed by lipoyl synthase: SAMN05892883_3598.

[Further reactions]
* [Dihydrolipoyllysine-residue acetyltransferase] S-acetyldihydrolipoyllysine => Acetyl-CoA + Enzyme N6-(dihydrolipoyl)lysine. Acetyl-CoA + Enzyme N6-(dihydrolipoyl)lysine <=> CoA + [Dihydrolipoyllysine-residue acetyltransferase] S-acetyldihydrolipoyllysine (R02569, EC 2.3.1.12). Catalysed by pyruvate dehydrogenase E2 component (dihydrolipoyllysine-residue acetyltransferase): SAMN05892883_3593.
* 2-Oxoglutarate + Thiamin diphosphate => 3-Carboxy-1-hydroxypropyl-ThPP. 2-Oxoglutarate + Thiamin diphosphate <=> 3-Carboxy-1-hydroxypropyl-ThPP + CO2 (R00621, EC 1.2.4.2). Catalysed by multifunctional 2-oxoglutarate metabolism enzyme: SAMN05892883_2555.
* 3-Carboxy-1-hydroxypropyl-ThPP + Enzyme N6-(lipoyl)lysine <=> [Dihydrolipoyllysine-residue succinyltransferase] S-succinyldihydrolipoyllysine + Thiamin diphosphate (R03316, EC 1.2.4.2). Catalysed by multifunctional 2-oxoglutarate metabolism enzyme: SAMN05892883_2555.
* [Dihydrolipoyllysine-residue succinyltransferase] S-succinyldihydrolipoyllysine => Succinyl-CoA + Enzyme N6-(dihydrolipoyl)lysine. Succinyl-CoA + Enzyme N6-(dihydrolipoyl)lysine <=> CoA + [Dihydrolipoyllysine-residue succinyltransferase] S-succinyldihydrolipoyllysine (R02570, EC 2.3.1.61). Catalysed by multifunctional 2-oxoglutarate metabolism enzyme: SAMN05892883_2555.

[Modules complete in this genome]
* Lipoic acid biosynthesis, plants and bacteria, octanoyl-ACP => dihydrolipoyl-E2/H (M00881)
